MapMan bin: RNA biosynthesis > RNA polymerase II-dependent transcription > transcription elongation > SPT4-SPT5 transcription elongation complex > component SPT4
Species: Triticum turgidum
Database: MapMan bin assignment (PLAZA 5.0)
Identifier: 15.3.5.3.1
Parent bin: RNA biosynthesis > RNA polymerase II-dependent transcription > transcription elongation > SPT4-SPT5 transcription elongation complex

Genes assigned to this bin (2):
- TRITD2Bv1G062950
- TRITD2Av1G051270
